Organism: Polyangium fumosum. Proteins placed by automatic annotation (unreviewed entries).

Member: glucose-1-phosphate adenylyltransferase (EC 2.7.7.27). Genes: glgC (E8A74_01940, A0A4U1JKM8)
  alpha-D-glucose 1-phosphate + ATP + H(+) = ADP-alpha-D-glucose + diphosphate [RHEA:12120]
Member: starch synthase (EC 2.4.1.21). Genes: glgA (E8A74_13070, A0A4U1JFK2), glgA (E8A74_05555, A0A4U1JJS5), glgA (E8A74_20650, A0A4V5PS50)
  [(1->4)-alpha-D-glucosyl](n) + ADP-alpha-D-glucose = [(1->4)-alpha-D-glucosyl](n+1) + ADP + H(+) [RHEA:18189]
Other members. Genes: glgB (E8A74_49625, A0A4U1IHZ5), glgB (E8A74_41790, A0A4U1IV13)

Pathway: glycogen biosynthesis (glycan biosynthesis) in Polyangium fumosum.
